Organism: Selaginella moellendorffii
Source: MapMan bin assignment (PLAZA 5.0)

Genes assigned to this bin (1):
- SMO364G0569

MapMan bin: RNA processing > RNA modification > mRNA methylation > N6-methyladenosine methylation reading > methylation reader (ECT)
Identifier: 16.5.8.2.1
Parent bin: RNA processing > RNA modification > mRNA methylation > N6-methyladenosine methylation reading
